A KEGG organism pathway
Organism: Streptomyces phaeoluteigriseus (Prokaryotes > Bacteria > Actinomycetota > Streptomyces)
Projected from a reference pathway through KEGG orthologs, so not all of it need apply to this organism.

Reaction sequence 1 (genes listed for only part of it):
1) Palmitoyl-CoA => trans-Hexadec-2-enoyl-CoA. Palmitoyl-CoA + FAD <=> trans-Hexadec-2-enoyl-CoA + FADH2 (R01279, EC 1.3.8.7, 1.3.8.8). Catalysed by acyl-CoA dehydrogenase: NFX46_19070, NFX46_29000, NFX46_09450; long-chain-acyl-CoA dehydrogenase: NFX46_16990, NFX46_34810.
2) trans-Hexadec-2-enoyl-CoA <=> (S)-3-Hydroxyhexadecanoyl-CoA. (S)-3-Hydroxyhexadecanoyl-CoA <=> trans-Hexadec-2-enoyl-CoA + H2O (R04738, EC 4.2.1.17). Catalysed by enoyl-CoA hydratase: NFX46_07180; 3-hydroxyacyl-CoA dehydrogenase / enoyl-CoA hydratase / 3-hydroxybutyryl-CoA epimerase: NFX46_12535, NFX46_17000.
3) (S)-3-Hydroxyhexadecanoyl-CoA <=> 3-Oxopalmitoyl-CoA. (S)-3-Hydroxyhexadecanoyl-CoA + NAD+ <=> 3-Oxopalmitoyl-CoA + NADH + H+ (R04737, EC 1.1.1.35). Catalysed by 3-hydroxyacyl-CoA dehydrogenase / enoyl-CoA hydratase / 3-hydroxybutyryl-CoA epimerase: NFX46_12535, NFX46_17000.
4) 3-Oxopalmitoyl-CoA <=> Tetradecanoyl-CoA + Acetyl-CoA. Tetradecanoyl-CoA + Acetyl-CoA <=> CoA + 3-Oxopalmitoyl-CoA (R03991, EC 2.3.1.16). Catalysed by acetyl-CoA acyltransferase: NFX46_27025, NFX46_09605.
5) Tetradecanoyl-CoA => trans-Tetradec-2-enoyl-CoA. Tetradecanoyl-CoA + FAD <=> trans-Tetradec-2-enoyl-CoA + FADH2 (R03990, EC 1.3.8.7, 1.3.8.8). Catalysed by acyl-CoA dehydrogenase: NFX46_19070, NFX46_29000, NFX46_09450; long-chain-acyl-CoA dehydrogenase: NFX46_16990, NFX46_34810.
6) trans-Tetradec-2-enoyl-CoA <=> (S)-3-Hydroxytetradecanoyl-CoA. (S)-3-Hydroxytetradecanoyl-CoA <=> trans-Tetradec-2-enoyl-CoA + H2O (R04740, EC 4.2.1.17). Catalysed by enoyl-CoA hydratase: NFX46_07180; 3-hydroxyacyl-CoA dehydrogenase / enoyl-CoA hydratase / 3-hydroxybutyryl-CoA epimerase: NFX46_12535, NFX46_17000.
7) (S)-3-Hydroxytetradecanoyl-CoA <=> 3-Oxotetradecanoyl-CoA. (S)-3-Hydroxytetradecanoyl-CoA + NAD+ <=> 3-Oxotetradecanoyl-CoA + NADH (R04739, EC 1.1.1.35). Catalysed by 3-hydroxyacyl-CoA dehydrogenase / enoyl-CoA hydratase / 3-hydroxybutyryl-CoA epimerase: NFX46_12535, NFX46_17000.
8) 3-Oxotetradecanoyl-CoA <=> Lauroyl-CoA + Acetyl-CoA. Lauroyl-CoA + Acetyl-CoA <=> CoA + 3-Oxotetradecanoyl-CoA (R03858, EC 2.3.1.16). Catalysed by acetyl-CoA acyltransferase: NFX46_27025, NFX46_09605.
9) Lauroyl-CoA => 2-trans-Dodecenoyl-CoA. Lauroyl-CoA + FAD <=> 2-trans-Dodecenoyl-CoA + FADH2 (R03857, EC 1.3.8.7, 1.3.8.8). Catalysed by acyl-CoA dehydrogenase: NFX46_19070, NFX46_29000, NFX46_09450; long-chain-acyl-CoA dehydrogenase: NFX46_16990, NFX46_34810.
10) 2-trans-Dodecenoyl-CoA <=> (S)-3-Hydroxydodecanoyl-CoA. (S)-3-Hydroxydodecanoyl-CoA <=> 2-trans-Dodecenoyl-CoA + H2O (R04170, EC 4.2.1.17). Catalysed by enoyl-CoA hydratase: NFX46_07180; 3-hydroxyacyl-CoA dehydrogenase / enoyl-CoA hydratase / 3-hydroxybutyryl-CoA epimerase: NFX46_12535, NFX46_17000.
11) (S)-3-Hydroxydodecanoyl-CoA <=> 3-Oxododecanoyl-CoA. (S)-3-Hydroxydodecanoyl-CoA + NAD+ <=> 3-Oxododecanoyl-CoA + NADH + H+ (R04741, EC 1.1.1.35). Catalysed by 3-hydroxyacyl-CoA dehydrogenase / enoyl-CoA hydratase / 3-hydroxybutyryl-CoA epimerase: NFX46_12535, NFX46_17000.
12) 3-Oxododecanoyl-CoA <=> Decanoyl-CoA + Acetyl-CoA. Decanoyl-CoA + Acetyl-CoA <=> CoA + 3-Oxododecanoyl-CoA (R04742, EC 2.3.1.16). Catalysed by acetyl-CoA acyltransferase: NFX46_27025, NFX46_09605.
13) Decanoyl-CoA => trans-Dec-2-enoyl-CoA. Decanoyl-CoA + FAD <=> trans-Dec-2-enoyl-CoA + FADH2 (R04754, EC 1.3.8.7, 1.3.8.8). Catalysed by acyl-CoA dehydrogenase: NFX46_19070, NFX46_29000, NFX46_09450; long-chain-acyl-CoA dehydrogenase: NFX46_16990, NFX46_34810.
14) trans-Dec-2-enoyl-CoA <=> (S)-Hydroxydecanoyl-CoA. (S)-Hydroxydecanoyl-CoA <=> trans-Dec-2-enoyl-CoA + H2O (R04744, EC 4.2.1.17). Catalysed by enoyl-CoA hydratase: NFX46_07180; 3-hydroxyacyl-CoA dehydrogenase / enoyl-CoA hydratase / 3-hydroxybutyryl-CoA epimerase: NFX46_12535, NFX46_17000.
15) (S)-Hydroxydecanoyl-CoA <=> 3-Oxodecanoyl-CoA. Reaction R04743. No gene is listed for this step.
16) 3-Oxodecanoyl-CoA <=> Octanoyl-CoA + Acetyl-CoA. Octanoyl-CoA + Acetyl-CoA <=> CoA + 3-Oxodecanoyl-CoA (R03778, EC 2.3.1.16). Catalysed by acetyl-CoA acyltransferase: NFX46_27025, NFX46_09605.
17) Octanoyl-CoA => trans-Oct-2-enoyl-CoA. Octanoyl-CoA + FAD <=> trans-Oct-2-enoyl-CoA + FADH2 (R03777, EC 1.3.8.7, 1.3.8.8). Catalysed by acyl-CoA dehydrogenase: NFX46_19070, NFX46_29000, NFX46_09450; long-chain-acyl-CoA dehydrogenase: NFX46_16990, NFX46_34810.
18) trans-Oct-2-enoyl-CoA <=> (S)-3-Hydroxyoctanoyl-CoA. (S)-3-Hydroxyoctanoyl-CoA <=> trans-Oct-2-enoyl-CoA + H2O (R04746, EC 4.2.1.17). Catalysed by enoyl-CoA hydratase: NFX46_07180; 3-hydroxyacyl-CoA dehydrogenase / enoyl-CoA hydratase / 3-hydroxybutyryl-CoA epimerase: NFX46_12535, NFX46_17000.
19) (S)-3-Hydroxyoctanoyl-CoA <=> 3-Oxooctanoyl-CoA. (S)-3-Hydroxyoctanoyl-CoA + NAD+ <=> 3-Oxooctanoyl-CoA + NADH + H+ (R04745, EC 1.1.1.35). Catalysed by 3-hydroxyacyl-CoA dehydrogenase / enoyl-CoA hydratase / 3-hydroxybutyryl-CoA epimerase: NFX46_12535, NFX46_17000.
20) 3-Oxooctanoyl-CoA <=> Hexanoyl-CoA + Acetyl-CoA. Hexanoyl-CoA + Acetyl-CoA <=> CoA + 3-Oxooctanoyl-CoA (R04747, EC 2.3.1.16). Catalysed by acetyl-CoA acyltransferase: NFX46_27025, NFX46_09605.
21) Hexanoyl-CoA => trans-Hex-2-enoyl-CoA. Hexanoyl-CoA + FAD <=> trans-Hex-2-enoyl-CoA + FADH2 (R04751, EC 1.3.8.7, 1.3.8.8). Catalysed by acyl-CoA dehydrogenase: NFX46_19070, NFX46_29000, NFX46_09450; long-chain-acyl-CoA dehydrogenase: NFX46_16990, NFX46_34810.
22) trans-Hex-2-enoyl-CoA <=> (S)-Hydroxyhexanoyl-CoA. (S)-Hydroxyhexanoyl-CoA <=> trans-Hex-2-enoyl-CoA + H2O (R04749, EC 4.2.1.17). Catalysed by enoyl-CoA hydratase: NFX46_07180; 3-hydroxyacyl-CoA dehydrogenase / enoyl-CoA hydratase / 3-hydroxybutyryl-CoA epimerase: NFX46_12535, NFX46_17000.
23) (S)-Hydroxyhexanoyl-CoA <=> 3-Oxohexanoyl-CoA. (S)-Hydroxyhexanoyl-CoA + NAD+ <=> 3-Oxohexanoyl-CoA + NADH + H+ (R04748, EC 1.1.1.35). Catalysed by 3-hydroxyacyl-CoA dehydrogenase / enoyl-CoA hydratase / 3-hydroxybutyryl-CoA epimerase: NFX46_12535, NFX46_17000.
24) 3-Oxohexanoyl-CoA <=> Butanoyl-CoA + Acetyl-CoA. Acetyl-CoA + Butanoyl-CoA <=> CoA + 3-Oxohexanoyl-CoA (R01177, EC 2.3.1.16, 2.3.1.9). Catalysed by acetyl-CoA C-acetyltransferase: NFX46_12530, NFX46_16995, NFX46_17985, NFX46_24125, NFX46_30880, NFX46_32460, NFX46_36270, NFX46_06845; acetyl-CoA acyltransferase: NFX46_27025, NFX46_09605.
25) Butanoyl-CoA => Crotonoyl-CoA. Butanoyl-CoA + FAD <=> FADH2 + Crotonoyl-CoA (R01175, EC 1.3.8.7). Catalysed by acyl-CoA dehydrogenase: NFX46_19070, NFX46_29000, NFX46_09450.
26) Crotonoyl-CoA <=> (S)-3-Hydroxybutanoyl-CoA. (S)-3-Hydroxybutanoyl-CoA <=> Crotonoyl-CoA + H2O (R03026, EC 4.2.1.17). Catalysed by enoyl-CoA hydratase: NFX46_07180; 3-hydroxyacyl-CoA dehydrogenase / enoyl-CoA hydratase / 3-hydroxybutyryl-CoA epimerase: NFX46_12535, NFX46_17000.
27) (S)-3-Hydroxybutanoyl-CoA <=> Acetoacetyl-CoA. (S)-3-Hydroxybutanoyl-CoA + NAD+ <=> Acetoacetyl-CoA + NADH + H+ (R01975, EC 1.1.1.35). Catalysed by 3-hydroxyacyl-CoA dehydrogenase / enoyl-CoA hydratase / 3-hydroxybutyryl-CoA epimerase: NFX46_12535, NFX46_17000.
28) Acetoacetyl-CoA <=> Acetyl-CoA. 2 Acetyl-CoA <=> CoA + Acetoacetyl-CoA (R00238, EC 2.3.1.16, 2.3.1.9). Catalysed by acetyl-CoA C-acetyltransferase: NFX46_12530, NFX46_16995, NFX46_17985, NFX46_24125, NFX46_30880, NFX46_32460, NFX46_36270, NFX46_06845; acetyl-CoA acyltransferase: NFX46_27025, NFX46_09605.

Further reactions:
  Hexadecanoic acid <=> Palmitoyl-CoA. ATP + Hexadecanoic acid + CoA <=> AMP + Palmitoyl-CoA + Diphosphate (R01280, EC 6.2.1.3). Catalysed by long-chain-fatty-acid---CoA ligase: NFX46_11465, NFX46_15365, NFX46_24170, NFX46_29010, NFX46_31450, NFX46_33675, NFX46_03060.
  (S)-3-Hydroxybutanoyl-CoA <=> (R)-3-Hydroxybutanoyl-CoA (R03276, EC 5.1.2.3). Catalysed by 3-hydroxyacyl-CoA dehydrogenase / enoyl-CoA hydratase / 3-hydroxybutyryl-CoA epimerase: NFX46_12535, NFX46_17000.
  Glutaryl-CoA => Crotonoyl-CoA. Glutaryl-CoA + FAD <=> FADH2 + Crotonoyl-CoA + CO2 (R02487, EC 1.3.8.6). Catalysed by glutaryl-CoA dehydrogenase: NFX46_29350.
  Primary alcohol <=> Aldehyde. Primary alcohol + NAD+ <=> Aldehyde + NADH + H+ (R00623, EC 1.1.1.1). Catalysed by S-(hydroxymethyl)glutathione dehydrogenase / alcohol dehydrogenase: NFX46_32320, NFX46_29090; alcohol dehydrogenase, propanol-preferring: adhP (NFX46_23030).
  Aldehyde <=> Fatty acid. Aldehyde + NAD+ + H2O <=> Fatty acid + NADH + H+ (R00631, EC 1.2.1.3). Catalysed by aldehyde dehydrogenase (NAD+): NFX46_23935, NFX46_29095, NFX46_32410, NFX46_02315, NFX46_04805.
  Fatty acid => omega-Hydroxy fatty acid. Fatty acid + Oxygen + 2 Reduced rubredoxin + 2 H+ <=> omega-Hydroxy fatty acid + 2 Oxidized rubredoxin + H2O (R01347, EC 1.14.15.3). Catalysed by alkane 1-monooxygenase: NFX46_19700.
  Oxidized rubredoxin => Reduced rubredoxin. 2 Reduced rubredoxin + NAD+ + H+ <=> 2 Oxidized rubredoxin + NADH (R02000, EC 1.18.1.3). Catalysed by 3-phenylpropionate/trans-cinnamate dioxygenase ferredoxin reductase component: NFX46_31325, NFX46_33205.
  Reduced rubredoxin + Alkane => Primary alcohol + Oxidized rubredoxin. Alkane + 2 Reduced rubredoxin + Oxygen + 2 H+ <=> 2 Oxidized rubredoxin + Primary alcohol + H2O (R02281, EC 1.14.15.3). Catalysed by alkane 1-monooxygenase: NFX46_19700.

Compounds on the reference map, across all species:
CoA; Acetyl-CoA; Aldehyde; Butanoyl-CoA; Palmitoyl-CoA; Fatty acid; Primary alcohol; Acyl-carrier protein; Hexadecanoic acid; Acetoacetyl-CoA; Reduced rubredoxin; Oxidized rubredoxin; Glutarate; Hexadecanal; Glutaryl-CoA; Long-chain fatty acid; 1-Hexadecanol; Crotonoyl-CoA; (S)-3-Hydroxybutanoyl-CoA; Alkane; Lauroyl-CoA; Octanoyl-CoA; Tetradecanoyl-CoA; L-Palmitoylcarnitine; 2-trans-Dodecenoyl-CoA; omega-Hydroxy fatty acid; (R)-3-Hydroxybutanoyl-CoA; alpha-Hydroxy fatty acid; (S)-3-Hydroxyhexadecanoyl-CoA; 3-Oxopalmitoyl-CoA; (S)-3-Hydroxytetradecanoyl-CoA; 3-Oxotetradecanoyl-CoA; (S)-3-Hydroxydodecanoyl-CoA; 3-Oxododecanoyl-CoA; (S)-Hydroxydecanoyl-CoA; 3-Oxodecanoyl-CoA; (S)-3-Hydroxyoctanoyl-CoA; 3-Oxooctanoyl-CoA; (S)-Hydroxyhexanoyl-CoA; 3-Oxohexanoyl-CoA; Hexanoyl-CoA; trans-Hex-2-enoyl-CoA; trans-Hexadec-2-enoyl-CoA; trans-Tetradec-2-enoyl-CoA; Decanoyl-CoA; trans-Dec-2-enoyl-CoA; trans-Oct-2-enoyl-CoA; trans,cis-Lauro-2,6-dienoyl-CoA; cis,cis-3,6-Dodecadienoyl-CoA; Long-chain acyl-[acyl-carrier protein]

The pathway described above: Fatty acid degradation - Streptomyces phaeoluteigriseus
KEGG pathway sphw00071
Class: Metabolism > Lipid metabolism

Modules complete in this genome:
  beta-Oxidation, acyl-CoA synthesis (M00086)
  beta-Oxidation (M00087)

Related pathways:
  Citrate cycle (TCA cycle); Fatty acid biosynthesis; Glycerolipid metabolism; Glyoxylate and dicarboxylate metabolism; Butanoate metabolism
